L-serine biosynthesis in Pseudomonas abietaniphila

Class: Amino-acid biosynthesis. Proteins placed by automatic annotation (unreviewed entries).

Sub-pathway: L-serine from 3-phospho-D-glycerate
Step 1 of 3: phosphoglycerate dehydrogenase (EC 1.1.1.95); 2-oxoglutarate reductase (EC 1.1.1.399). Genes: SAMN05216605_120117 (A0A1G8QFI2)
  (2R)-3-phosphoglycerate + NAD(+) = 3-phosphooxypyruvate + NADH + H(+) [RHEA:12641]
  (R)-2-hydroxyglutarate + NAD(+) = 2-oxoglutarate + NADH + H(+) [RHEA:49612]
Step 2 of 3: phosphoserine transaminase (EC 2.6.1.52). Genes: serC (SAMN05216605_10666, A0A1G8BUB5)
  O-phospho-L-serine + 2-oxoglutarate = 3-phosphooxypyruvate + L-glutamate [RHEA:14329]
  4-(phosphooxy)-L-threonine + 2-oxoglutarate = (R)-3-hydroxy-2-oxo-4-phosphooxybutanoate + L-glutamate [RHEA:16573]
Step 3 of 3: phosphoserine phosphatase (EC 3.1.3.3). Genes: SAMN05216605_103206 (A0A1G7X8Z2)
  O-phospho-D-serine + H2O = D-serine + phosphate [RHEA:24873]
  O-phospho-L-serine + H2O = L-serine + phosphate [RHEA:21208]
